One subsystem of EMBL GEMs Dyadobacter alkalitolerans DSM 23607, a genome-scale metabolic model of Dyadobacter alkalitolerans DSM 23607: 89 reactions and 59 genes.
The model file names no subsystems; reactions are grouped by the subsystem or pathway that their identifiers have in BiGG, VMH, KEGG or MetaCyc, so a group may be only a fragment of its pathway.

- AMP + ATP <-> 2 ADP in the cytosol. Adenylate kinase (EC 2.7.4.3), encoded by WP_026629363.1.
- AMP + GTP <-> ADP + GDP in the cytosol. Adentylate kinase (GTP) (EC 2.7.4.4), encoded by WP_026629363.1 or WP_026629639.1.
- ATP -> CAMP + Diphosphate in the cytosol. Adenylate cyclase (EC 4.6.1.1), encoded by WP_026630921.1.
- CAMP + H2O -> AMP + H+ in the cytosol. 3',5'-cyclic-nucleotide phosphodiesterase (EC 3.1.4.53), encoded by WP_035361960.1.
- ADPribose + H2O -> AMP + 2 H+ + Alpha-D-Ribose 5-phosphate in the cytosol. ADPribose diphosphatase (EC 3.6.1.13), encoded by WP_026630954.1 or WP_026631930.1 or WP_026632953.1.
- AMP + H2O -> Adenine + Alpha-D-Ribose 5-phosphate in the cytosol. AMP nucleosidase (EC 3.2.2.4), encoded by WP_026629998.1.
- Adenine + H+ + H2O -> Hypoxanthine + Ammonium in the cytosol. Adenine deaminase (EC 3.5.4.2), encoded by WP_026631653.1 or WP_051350153.1 or WP_051350348.1.
- H2O + Hypoxanthine + NAD+ -> H+ + NADH + Xanthine in the cytosol. Hypoxanthine dehydrogenase (EC 1.17.1.4), encoded by WP_035361909.1 or WP_051350133.1 or WP_084439785.1 or (WP_026631572.1 and WP_026631784.1).
- H2O + NAD+ + Xanthine -> H+ + NADH + Urate in the cytosol. Xanthine dehydrogenase (EC 1.17.1.4), encoded by WP_035361909.1 or WP_051350133.1 or WP_084439785.1 or (WP_026631572.1 and WP_026631784.1).
- Hypoxanthine + 5-Phospho-alpha-D-ribose 1-diphosphate -> IMP + Diphosphate in the cytosol. Hypoxanthine phosphoribosyltransferase (Hypoxanthine) (EC 2.4.2.8), encoded by WP_026631895.1.
- H2O + IMP -> Inosine + Phosphate in the cytosol. 5'-nucleotidase (IMP) (EC 3.1.3.5), encoded by WP_026632956.1 or WP_051350297.1.
- ATP + Inosine -> ADP + H+ + IMP in the cytosol. Insosine kinase (EC 2.7.1.73), no gene assigned.
- Deoxyinosine + Phosphate <-> 2-Deoxy-D-ribose 1-phosphate + Hypoxanthine in the cytosol. Purine-nucleoside phosphorylase (Deoxyinosine) (EC 2.4.2.4), no gene assigned.
- Deoxyuridine + Phosphate <-> 2-Deoxy-D-ribose 1-phosphate + Uracil in the cytosol. Deoxyuridine phosphorylase (EC 2.4.2.4), no gene assigned.
- 5-Phospho-alpha-D-ribose 1-diphosphate + Uracil -> Diphosphate + UMP in the cytosol. Uracil phosphoribosyltransferase (EC 2.4.2.9), encoded by WP_026628231.1 or WP_026629584.1 or WP_026630658.1.
- H2O + UMP -> Phosphate + Uridine in the cytosol. 5'-nucleotidase (UMP) (EC 3.1.3.5), encoded by WP_026631679.1 or WP_026632051.1 or WP_026632089.1 or WP_026632956.1 or WP_051350297.1.
- ATP + Uridine -> ADP + H+ + UMP in the cytosol. Uridine kinase  ATPUridine (EC 2.7.1.48), encoded by WP_026630544.1.
- ATP + UMP <-> ADP + UDP in the cytosol. UMP kinase (EC 2.7.4.4), encoded by WP_026628531.1 or WP_026631641.1.
- GTP + Uridine -> GDP + H+ + UMP in the cytosol. Uridine kinase (GTP:Uridine) (EC 2.7.1.48), encoded by WP_026630544.1.
- 2 ATP + H+ -> P1,P4-Bis(5'-adenosyl) tetraphosphate + Diphosphate in the cytosol. Ap4A synthetase (EC 2.7.7), encoded by WP_026629449.1.
- P1,P4-Bis(5'-adenosyl) tetraphosphate + H2O -> 2 ADP + 2 H+ in the cytosol. Ap4A hydrolase (EC 3.6.1.41), no gene assigned.
- ATP + H+ + H2O -> ITP + Ammonium in the cytosol. ATP amine hydrolysis (spontaneous) (EC 3.5.4.18), spontaneous (no gene).
- AMP + ITP <-> ADP + IDP in the cytosol. Adentylate kinase (ITP), encoded by WP_026629363.1.
- H2O + ITP -> H+ + IDP + Phosphate in the cytosol. Nucleoside-triphosphatase (ITP) (EC 3.6.1.5), encoded by WP_026628708.1.
- H2O + ITP -> H+ + IMP + Diphosphate in the cytosol. Nucleoside triphosphate pyrophosphorylase (itp) (EC 3.6.1.8), encoded by WP_026631260.1 or WP_026631324.1.
- Cytosine + H+ + H2O -> Ammonium + Uracil in the cytosol. Cytosine deaminase (EC 3.5.4.1), encoded by WP_026629243.1.
- ATP + CMP <-> ADP + CDP in the cytosol. Cytidylate kinase (CMP) (EC 2.7.4.25), encoded by WP_026631641.1.
- ATP + CDP <-> ADP + CTP in the cytosol. Nucleoside-diphosphate kinase (ATP:CDP) (EC 2.7.4.6), encoded by WP_026631263.1.
- CTP + H2O -> CDP + H+ + Phosphate in the cytosol. Nucleoside-triphosphatase (CTP) (EC 3.6.1.5), encoded by WP_026628708.1.
- CDP + H+ + Phosphoenolpyruvate -> CTP + Pyruvate in the cytosol. Pyruvate kinase(4) (EC 2.7.1.40), encoded by WP_026631870.1.
- CTP + H2O -> CMP + H+ + Diphosphate in the cytosol. Nucleoside triphosphate pyrophosphorylase (ctp) (EC 3.6.1.8), encoded by WP_026628380.1 or WP_026629592.1 or WP_026630286.1 or WP_026631324.1.
- CTP + Reduced thioredoxin -> DCTP + H2O + Oxidized thioredoxin in the cytosol. Ribonucleoside triphosphate reductase  CTP (EC 1.17.4.2), encoded by WP_026629517.1 or WP_035360287.1.
- ATP + DCDP <-> ADP + DCTP in the cytosol. Nucleoside-diphosphate kinase (ATP:dCDP) (EC 2.7.4.6), encoded by WP_026631263.1.
- DCTP + H2O -> DCMP + H+ + Diphosphate in the cytosol. Nucleoside triphosphate pyrophosphorylase (dctp) (EC 3.6.1.65), encoded by WP_026628380.1 or WP_026629592.1 or WP_026630286.1 or WP_026631324.1.
- ATP + DCMP <-> ADP + DCDP in the cytosol. Cytidylate kinase (dCMP) (EC 2.7.4.25), encoded by WP_026631641.1.
- DCMP + H2O -> Deoxycytidine + Phosphate in the cytosol. 5'-nucleotidase (dCMP) (EC 3.1.3.89), encoded by WP_026632089.1 or WP_026632956.1.
- CDP + Reduced thioredoxin -> DCDP + H2O + Oxidized thioredoxin in the cytosol. Ribonucleoside-diphosphate reductase (CDP) (EC 1.17.4.1), encoded by WP_026631993.1 or WP_026632915.1 or (WP_026632363.1 and WP_026632810.1) or (WP_026629517.1 and WP_026632363.1 and WP_026632810.1) or (WP_026632363.1 and WP_026632810.1 and WP_035360287.1).
- 2 GTP -> 2 Diphosphate + Cyclic diguanosine monophosphate in the cytosol. Diguanylate cyclase, encoded by WP_026628294.1 or WP_026629810.1 or WP_026630581.1 or WP_026632938.1 or WP_051350197.1 or WP_051350302.1 or WP_084439839.1.
- GTP + H+ + H2O -> Ammonium + XTP in the cytosol. GTP amine hydrolysis (spontaneous), spontaneous (no gene).
- H2O + XTP -> H+ + Diphosphate + Xanthosine 5'-phosphate in the cytosol. Nucleoside triphosphate pyrophosphorylase (xtp) (EC 3.6.1.66), encoded by WP_026631260.1.
- H2O + Xanthosine 5'-phosphate -> Phosphate + Xanthosine in the cytosol. 5'-nucleotidase (XMP) (EC 3.1.3.5), encoded by WP_026632089.1 or WP_026632956.1 or WP_051350297.1.
- Guanine + H+ + H2O -> Ammonium + Xanthine in the cytosol. Guanine deaminase (EC 3.5.4.3), encoded by WP_051350153.1.
- Guanine + 5-Phospho-alpha-D-ribose 1-diphosphate -> GMP + Diphosphate in the cytosol. Guanine phosphoribosyltransferase (EC 2.4.2.8), encoded by WP_026631895.1.
- ATP + GMP <-> ADP + GDP in the cytosol. Guanylate kinase (GMP:ATP) (EC 2.7.4.8), encoded by WP_026629639.1.
- GMP + H2O -> Guanosine + Phosphate in the cytosol. 5'-nucleotidase (GMP) (EC 3.1.3.5), encoded by WP_026632089.1 or WP_026632956.1 or WP_051350297.1.
- H2O + 5-Phosphoguanylyl(3->5)guanosine -> 2 GMP + H+ in the cytosol. Linear diguanylate phosphodiesterase, no gene assigned.
- ATP + GDP <-> ADP + GTP in the cytosol. Nucleoside-diphosphate kinase (ATP:GDP) (EC 2.7.4.6), encoded by WP_026631263.1.
- ATP + UDP <-> ADP + UTP in the cytosol. Nucleoside-diphosphate kinase (ATP:UDP) (EC 2.7.4.6), encoded by WP_026631263.1.
- H2O + UTP -> H+ + Diphosphate + UMP in the cytosol. Nucleoside triphosphate pyrophosphorylase (utp) (EC 3.6.1.8), encoded by WP_026631324.1.
- Reduced thioredoxin + UTP -> DUTP + H2O + Oxidized thioredoxin in the cytosol. Ribonucleoside triphosphate reductase  UTP (EC 1.17.4.2), encoded by WP_026629517.1 or WP_035360287.1.
- DUTP + H2O -> DUMP + H+ + Diphosphate in the cytosol. DUTP diphosphatase (EC 3.6.1.23), encoded by WP_026631324.1.
- DUMP + H2O -> Deoxyuridine + Phosphate in the cytosol. 5'-nucleotidase (dUMP) (EC 3.1.3.89), encoded by WP_026631679.1 or WP_026632051.1 or WP_026632089.1 or WP_026632956.1.
- ATP + Deoxyuridine -> ADP + DUMP + H+ in the cytosol. Deoxyuridine kinase (ATP:Deoxyuridine) (EC 2.7.1.21), encoded by WP_026631276.1.
- DUMP + 5,10-Methylenetetrahydrofolate -> 7,8-Dihydrofolate + DTMP in the cytosol. Thymidylate synthase (EC 2.1.1.45), encoded by WP_026630853.1.
- ATP + DTMP <-> ADP + DTDP in the cytosol. DTMP kinase (EC 2.7.4.9), no gene assigned.
- ATP + DTDP <-> ADP + DTTP in the cytosol. Nucleoside-diphosphate kinase (ATP:dTDP) (EC 2.7.4.6), encoded by WP_026631263.1.
- DTTP + H2O -> DTMP + H+ + Diphosphate in the cytosol. Nucleoside triphosphate pyrophosphorylase (dttp) (EC 3.6.1.19), encoded by WP_026631324.1.
- DTMP + H2O -> Phosphate + Thymidine in the cytosol. 5'-nucleotidase (dTMP) (EC 3.1.3.89), encoded by WP_026631679.1 or WP_026632051.1 or WP_026632089.1 or WP_026632956.1.
- ATP + Thymidine -> ADP + DTMP + H+ in the cytosol. Thymidine kinase (ATP:thymidine) (EC 2.7.1.21), encoded by WP_026631276.1.
- ATP + DUMP <-> ADP + DUDP in the cytosol. Uridylate kinase (dUMP) (EC 2.7.4.9), encoded by WP_026628531.1 or WP_026631641.1.
- ATP + DUDP <-> ADP + DUTP in the cytosol. Nucleoside-diphosphate kinase (ATP:dUDP) (EC 2.7.4.6), encoded by WP_026631263.1.
- ATP + H+ + Nicotinate D-ribonucleotide <-> Deamino-NAD+ + Diphosphate in the cytosol. Nicotinate-nucleotide adenylyltransferase (EC 2.7.7.18), encoded by WP_026629640.1.
- CMP + H2O -> Cytidine + Phosphate in the cytosol. 5'-nucleotidase (CMP) (EC 3.1.3.91), encoded by WP_026632089.1 or WP_026632956.1 or WP_051350297.1.
- ATP + Cytidine -> ADP + CMP + H+ in the cytosol. ATP:cytidine 5'-phosphotransferase (EC 2.7.1.48), encoded by WP_026630544.1.
- Cytidine + GTP -> CMP + GDP + H+ in the cytosol. Cytidine kinase (GTP) (EC 2.7.1.48), encoded by WP_026630544.1.
- AMP + H2O -> Adenosine + Phosphate in the cytosol. 5'-nucleotidase (AMP) (EC 3.1.3.5), encoded by WP_026632089.1 or WP_026632956.1 or WP_051350297.1.
- Adenosine + ATP -> ADP + AMP + H+ in the cytosol. Adenosine kinase (EC 2.7.1.74), encoded by WP_026629363.1 or WP_026629561.1 or WP_026632959.1.
- GTP + H2O -> GDP + H+ + Phosphate in the cytosol. Nucleoside-triphosphatase (GTP) (EC 3.6.5.6), encoded by WP_026628708.1.
- GTP + H2O -> GMP + H+ + Diphosphate in the cytosol. Nucleoside triphosphate pyrophosphorylase (gtp) (EC 3.6.1.8), encoded by WP_026630289.1 or WP_026631324.1.
- ATP + H2O -> AMP + H+ + Diphosphate in the cytosol. Nucleoside triphosphate pyrophosphorylase (atp) (EC 3.6.1.8), encoded by WP_026631324.1.
- H+ + Phosphoenolpyruvate + UDP -> Pyruvate + UTP in the cytosol. Pyruvate kinase(2) (EC 2.7.1.40), encoded by WP_026631870.1.
- GDP + H+ + Phosphoenolpyruvate -> GTP + Pyruvate in the cytosol. Pyruvate kinase(3) (EC 2.7.1.40), encoded by WP_026631870.1.
- ADP + Reduced thioredoxin -> DADP + H2O + Oxidized thioredoxin in the cytosol. Ribonucleoside-diphosphate reductase (ADP) (EC 1.17.4.1), encoded by WP_026631993.1 or WP_026632915.1 or (WP_026632363.1 and WP_026632810.1) or (WP_026629517.1 and WP_026632363.1 and WP_026632810.1) or (WP_026632363.1 and WP_026632810.1 and WP_035360287.1).
- ATP + DAMP <-> ADP + DADP in the cytosol. Deoxyadenylate kinase (EC 2.7.4.3), encoded by WP_026629363.1 or WP_026630002.1.
- ATP + DADP <-> ADP + DATP in the cytosol. Nucleoside-diphosphate kinase (ATP:dADP) (EC 2.7.4.6), encoded by WP_026631263.1.
- DATP + H+ + H2O -> DITP + Ammonium in the cytosol. DATP amine hydrolysis (spontaneous), spontaneous (no gene).
- DITP + H2O -> DIMP + H+ + Diphosphate in the cytosol. Nucleoside triphosphate pyrophosphorylase (ditp) (EC 3.6.1.66), encoded by WP_026631260.1 or WP_026631324.1.
- DIMP + H2O -> Deoxyinosine + Phosphate in the cytosol. 5'-nucleotidase (dIMP), no gene assigned.
- DATP + H2O -> DAMP + H+ + Diphosphate in the cytosol. Nucleoside triphosphate pyrophosphorylase (datp) (EC 3.6.1.19), encoded by WP_026631324.1.
- DAMP + H2O -> Deoxyadenosine + Phosphate in the cytosol. 5'-nucleotidase (dAMP) (EC 3.1.3.89), encoded by WP_026632089.1 or WP_026632956.1.
- GDP + Reduced thioredoxin -> DGDP + H2O + Oxidized thioredoxin in the cytosol. Ribonucleoside-diphosphate reductase (GDP) (EC 1.17.4.1), encoded by WP_026631993.1 or WP_026632915.1 or (WP_026632363.1 and WP_026632810.1) or (WP_026629517.1 and WP_026632363.1 and WP_026632810.1) or (WP_026632363.1 and WP_026632810.1 and WP_035360287.1).
- ATP + DGMP <-> ADP + DGDP in the cytosol. Deoxyguanylate kinase (dGMP:ATP) (EC 2.7.4.8), encoded by WP_026629639.1.
- ATP + DGDP <-> ADP + DGTP in the cytosol. Nucleoside-diphosphate kinase (ATP:dGDP) (EC 2.7.4.6), encoded by WP_026631263.1.
- DGTP + H2O -> DGMP + H+ + Diphosphate in the cytosol. Nucleoside triphosphate pyrophosphorylase (dgtp) (EC 3.6.1.19), encoded by WP_026630289.1 or WP_026631324.1.
- DGMP + H2O -> Deoxyguanosine + Phosphate in the cytosol. 5'-nucleotidase (dGMP) (EC 3.1.3.89), encoded by WP_026632089.1 or WP_026632956.1.
- DGTP + H2O -> Deoxyguanosine + Inorganic triphosphate in the cytosol. Nucleoside triphosphate tripolyhydrolase (EC 3.1.5.1), encoded by WP_026632401.1.
- Reduced thioredoxin + UDP -> DUDP + H2O + Oxidized thioredoxin in the cytosol. Ribonucleoside-diphosphate reductase (UDP) (EC 1.17.4.1), encoded by WP_026631993.1 or WP_026632915.1 or (WP_026632363.1 and WP_026632810.1) or (WP_026629517.1 and WP_026632363.1 and WP_026632810.1) or (WP_026632363.1 and WP_026632810.1 and WP_035360287.1).
- ATP + Reduced thioredoxin -> DATP + H2O + Oxidized thioredoxin in the cytosol. Ribonucleoside triphosphate reductase  ATP (EC 1.17.4.2), encoded by WP_026629517.1 or WP_035360287.1.
- GTP + Reduced thioredoxin -> DGTP + H2O + Oxidized thioredoxin in the cytosol. Ribonucleoside triphosphate reductase  GTP (EC 1.17.4.2), encoded by WP_026629517.1 or WP_035360287.1.

Genes: WP_026631653.1, WP_051350153.1, WP_051350348.1, WP_026629363.1, WP_026629639.1, WP_026630921.1, WP_026629561.1, WP_026632959.1, WP_026630954.1, WP_026631930.1, WP_026632953.1, WP_026629998.1, WP_026629449.1, WP_026629243.1, WP_026630544.1, WP_026631641.1, WP_026630002.1, WP_026628294.1, WP_026629810.1, WP_026630581.1, WP_026632938.1, WP_051350197.1, WP_051350302.1, WP_084439839.1, WP_026631276.1, WP_026631324.1, WP_026631895.1, WP_035361909.1, WP_051350133.1, WP_084439785.1, WP_026631572.1, WP_026631784.1, WP_026631263.1, WP_026629640.1, WP_026631679.1, WP_026632051.1, WP_026632089.1, WP_026632956.1, WP_051350297.1, WP_026628708.1, WP_026630289.1, WP_026631260.1, WP_026628380.1, WP_026629592.1, WP_026630286.1, WP_026632401.1, WP_035361960.1, WP_026631870.1, WP_026631993.1, WP_026632915.1, WP_026632363.1, WP_026632810.1, WP_026629517.1, WP_035360287.1, WP_026630853.1, WP_026628531.1, WP_026628231.1, WP_026629584.1, WP_026630658.1

Subsystem: Nucleotide Salvage Pathway